A KEGG organism pathway
Organism: Xanthomonas medicagonis (Prokaryotes > Bacteria > other Gammaproteobacteria > Xanthomonas)
Projected from a reference pathway through KEGG orthologs, so not all of it need apply to this organism.
Only part of this genome's gene assignments is listed here.

Reactions:
* Benzaldehyde => Benzoate. Benzaldehyde + NAD+ + H2O <=> Benzoate + NADH + H+ (R01419, EC 1.2.1.28). Catalysed by benzaldehyde dehydrogenase (NAD): AB3X07_02380.
* 3-Hydroxybenzaldehyde => 3-Hydroxybenzoate. 3-Hydroxybenzaldehyde + NAD+ + H2O <=> 3-Hydroxybenzoate + NADH + H+ (R07667, EC 1.2.1.28). Catalysed by benzaldehyde dehydrogenase (NAD): AB3X07_02380.
* 4-Hydroxybenzaldehyde => 4-Hydroxybenzoate. 4-Hydroxybenzaldehyde + NAD+ + H2O <=> 4-Hydroxybenzoate + NADH + H+ (R01293, EC 1.2.1.28). Catalysed by benzaldehyde dehydrogenase (NAD): AB3X07_02380.
* 3-Chloro-2-methyldienelactone => 3-Chloro-2-methylmaleylacetate. 3-Chloro-2-methyldienelactone + H2O <=> 3-Chloro-2-methylmaleylacetate (R09220, EC 3.1.1.45). Catalysed by carboxymethylenebutenolidase: AB3X07_15135.
* 2-Chloro-5-methyl-cis-dienelactone => 2-Chloro-5-methylmaleylacetate. 2-Chloro-5-methyl-cis-dienelactone + H2O <=> 2-Chloro-5-methylmaleylacetate (R09222, EC 3.1.1.45). Catalysed by carboxymethylenebutenolidase: AB3X07_15135.

Name of this pathway: Toluene degradation - Xanthomonas medicagonis
KEGG pathway xmd00623
Class: Metabolism > Xenobiotics biodegradation and metabolism
